Organism: Boechera stricta
Source: BstrictaCyc enzyme list, placed on PMN pathways by enzyme name (computationally predicted pathway/genome database)

Reaction steps:
1. pyruvate + L-glutamate <=> L-alanine + 2-oxoglutarate (EC 2.6.1.2)
   no enzyme is linked to this step in the database
   follows step 3
2. L-alanine => L-alanine [out]
   no enzyme is linked to this step in the database
3. 2-oxoglutarate + L-alanine <=> L-glutamate + pyruvate (EC 2.6.1.2)
   no enzyme is linked to this step in the database
   follows step 1
4. pyruvate + phosphate + ATP <=> H+ + phosphoenolpyruvate + AMP + diphosphate (EC 2.7.9.1)
   enzyme: pyruvate phosphate dikinase, encoded by Bostr.0597s0185
5. phosphoenolpyruvate => phosphoenolpyruvate [out]
   no enzyme is linked to this step in the database
6. phosphoenolpyruvate + hydrogen carbonate => phosphate + oxaloacetate (EC 4.1.1.31)
   enzyme: phosphoenolpyruvate carboxylase, encoded by Bostr.25993s0522, Bostr.28625s0213, Bostr.26959s0013, Bostr.12659s0391, Bostr.0124s0124
   follows step 4
7. oxaloacetate + L-glutamate <=> L-aspartate + 2-oxoglutarate (EC 2.6.1.1)
   enzyme: aspartate transaminase, encoded by Bostr.15374s0002, Bostr.7867s1052, Bostr.24513s0133, Bostr.20055s0086, Bostr.15774s0308, Bostr.5022s0010, Bostr.13671s0212, Bostr.22157s0030, Bostr.22157s0055, Bostr.26527s0245, Bostr.1040s0007
   follows step 9
8. L-aspartate => L-aspartate [out]
   no enzyme is linked to this step in the database
9. L-aspartate + 2-oxoglutarate <=> L-glutamate + oxaloacetate (EC 2.6.1.1)
   no enzyme is linked to this step in the database
   follows step 7
10. H+ + NADPH + oxaloacetate <=> (S)-malate + NADP+ (EC 1.1.1.82)
   enzyme: malate dehydrogenase (NADP), encoded by Bostr.17540s0001, Bostr.18351s0444, Bostr.20055s0070, Bostr.29827s0233, Bostr.26833s0419, Bostr.20129s0540
   follows step 6
11. (S)-malate => (S)-malate [out]
   no enzyme is linked to this step in the database
12. (S)-malate + NADP+ => pyruvate + CO2 + NADPH (EC 1.1.1.40)
   enzyme: malate dehydrogenase, encoded by Bostr.17540s0001, Bostr.18351s0444, Bostr.10064s0048, Bostr.13083s0038, Bostr.20055s0070, Bostr.18473s0219, Bostr.19427s0045, Bostr.26675s0313, Bostr.29827s0233, Bostr.13129s0026, Bostr.26833s0589, Bostr.26833s0419, Bostr.20129s0540, Bostr.3148s0138, Bostr.0124s0116
   follows step 10
13. oxaloacetate + ATP <=> CO2 + phosphoenolpyruvate + ADP (EC 4.1.1.49)
   enzyme: phosphoenolpyruvate carboxykinase (ATP), encoded by Bostr.2570s0249, Bostr.0568s0218, Bostr.25542s0233
   follows step 9, 6
14. CO2 + H2O <=> hydrogen carbonate + H+ (EC 4.2.1.1)
   enzyme: carbonic anhydrase, encoded by Bostr.7867s1206, Bostr.2128s0028, Bostr.13083s0019, Bostr.27991s0106, Bostr.30057s0096, Bostr.11793s0117, Bostr.25219s0141, Bostr.25219s0139, Bostr.12659s0218, Bostr.26833s0626, Bostr.1460s0062, Bostr.2902s0210, Bostr.10689s0051, Bostr.10273s0316
   follows step 12

Genes (49): Bostr.0597s0185, Bostr.25993s0522, Bostr.28625s0213, Bostr.26959s0013, Bostr.12659s0391, Bostr.0124s0124, Bostr.15374s0002, Bostr.7867s1052, Bostr.24513s0133, Bostr.20055s0086, Bostr.15774s0308, Bostr.5022s0010, Bostr.13671s0212, Bostr.22157s0030, Bostr.22157s0055, Bostr.26527s0245, Bostr.1040s0007, Bostr.17540s0001, Bostr.18351s0444, Bostr.20055s0070, Bostr.29827s0233, Bostr.26833s0419, Bostr.20129s0540, Bostr.10064s0048, Bostr.13083s0038, Bostr.18473s0219, Bostr.19427s0045, Bostr.26675s0313, Bostr.13129s0026, Bostr.26833s0589, Bostr.3148s0138, Bostr.0124s0116, Bostr.2570s0249, Bostr.0568s0218, Bostr.25542s0233, Bostr.7867s1206, Bostr.2128s0028, Bostr.13083s0019, Bostr.27991s0106, Bostr.30057s0096, Bostr.11793s0117, Bostr.25219s0141, Bostr.25219s0139, Bostr.12659s0218, Bostr.26833s0626, Bostr.1460s0062, Bostr.2902s0210, Bostr.10689s0051, Bostr.10273s0316

This is the pathway C4 photosynthetic carbon assimilation cycle, PEPCK type

Identifier: PWY-7117
Synonyms: C4 photosynthesis, PEPCK type
Pathway class: Photosynthesis
Expected taxonomic range: Magnoliopsida; Poaceae
Expected taxonomic range: Poaceae
References: PMID 17337522, 8215437, 20188622

Summary (from the reference record of this pathway):
RUBISCO (ribulose bisphosphate carboxylase/oxygenase) has both carboxylase (photosynthetic CO2 fixation) and oxygenase (photorespiration) activities. The carboxylase activity requires high CO2/O2 ratio to fix CO2, whereas the oxygenase activity acts at a decreased CO2/O2 ratio. At the time when RUBISCO first evolved, atmospheric CO2 concentration was very high and favored its carboxylase activity. However, later in evolution, atmospheric O2 began to rise and RUBISCO's oxygenase activity increased while carboxylase activity decreased. At current CO2 levels, photorespiration can reduce photosynthesis by more than 40%. C4 plants have evolved to respond to lowered CO2 level. The C4 photosynthetic carbon assimilation cycle depends on a specific Kranz anatomy to transport CO2 from the mesophyll cells to bundle sheath cells via C4 acids. Once inside the bundle sheath cells, CO2 is released from the C4 acids and thus generates a much higher concentration of CO2 to achieve a suppression of photorespiration and maximization of photosynthesis. There are at least three variations of the C4 photosynthetic carbon assimilation cycle in plants, namely the NADP-ME, NAD-ME, or PEPCK type. The major difference between the NADP- and NAD-ME types is the cosubstrate (NADP v.s. NAD) used by the malic enzyme that releases CO2 from malate. The PEPCK type employs a phosphoenolpyruvate carboxykinase to release CO2 from the C4 acid oxaloacetate (OAA). Depicted here is the PEPCK (phosphoenolpyruvate carboxykinase) variant. Note that the pathway spans two cell types, mesophyll and bundle sheath. The initial CO2 fixation occurs in the mesophyll cells in the form of OAA which is subsequently converted to aspartate. Aspartate enters the bundle sheath cells and is converted to back to OAA. Inside the bundle sheathe cells CO2 is released from OAA by PEPCK. Pyruvate reenters the mesophyll cells and replenishes phosphoenolpyruvate. While not all OAAs initially formed in the mesophyll cells following carbon fixation are converted to aspartate. Some are converted to malate. Malate enters the bundle sheath cells and releases CO2 by a malic enzyme, similar to the NAD-ME C4 pathway. The major reason for a NAD-ME portion of C4 pathway in the PEPCK type is to provide NADH in the bundle sheath cells [PMID 20188622]. NADH can be used for the production of ATP that is required to drive the PEPCK reaction.
